Organism: Tahibacter aquaticus. Proteins placed by automatic annotation (unreviewed entries).

Member: methylisocitrate lyase (EC 4.1.3.30). Genes: prpB (DFR29_10199, A0A4R6Z9Y7)
  (2S,3R)-3-hydroxybutane-1,2,3-tricarboxylate = pyruvate + succinate [RHEA:16809]
Member: 2-methylcitrate dehydratase (EC 4.2.1.79). Genes: DFR29_10183 (A0A4R6Z992)
  (2S,3S)-2-methylcitrate = 2-methyl-cis-aconitate + H2O [RHEA:17725]

Pathway: propanoate degradation (organic acid metabolism) in Tahibacter aquaticus.
